Methylglyoxal Metabolism in Gracilibacillus halophilus YIM C55 5
Subsystem of EMBL GEMs Gracilibacillus halophilus YIM C55 5, a genome-scale metabolic model of Gracilibacillus halophilus YIM C55 5. It holds 4 reactions and 6 genes.
The model file names no subsystems; reactions are grouped by the subsystem or pathway that their identifiers have in BiGG, VMH, KEGG or MetaCyc, so a group may be only a fragment of its pathway.

1. Hydroxyacylglutathione hydrolase (GLYOX), EC 3.1.2.6
   H2O + (R)-S-Lactoylglutathione => Reduced glutathione + H+ + D-Lactate  (cytosol)
   Genes: WP_003465193.1 or WP_003466462.1

2. Lacaldehyde reductase (R-propane-1,2-diol forming) (LCARR), EC 1.1.1.77
   H+ + D-Lactaldehyde + Nicotinamide adenine dinucleotide - reduced <=> (R)-Propane-1,2-diol + Nicotinamide adenine dinucleotide  (cytosol)

3. Methylglyoxal synthase (MGSA), EC 4.2.3.3
   Dihydroxyacetone phosphate => Methylglyoxal + Phosphate  (cytosol)
   Genes: WP_003466107.1 or WP_003470232.1 (can also be spontaneous)

4. Aldose reductase (methylglyoxal) (ALR2), EC 1.1.1.-
   H+ + Methylglyoxal + Nicotinamide adenine dinucleotide phosphate - reduced => Acetol + Nicotinamide adenine dinucleotide phosphate  (cytosol)
   Genes: WP_003472562.1 or WP_003473107.1

Genes: WP_003472562.1, WP_003473107.1, WP_003465193.1, WP_003466462.1, WP_003466107.1, WP_003470232.1